EMBL GEMs Congregibacter litoralis KT71: Amino Acid Metabolism
Organism: Congregibacter litoralis KT71
4 reactions and 5 genes.
The model file names no subsystems; reactions are grouped by the subsystem or pathway that their identifiers have in BiGG, VMH, KEGG or MetaCyc, so a group may be only a fragment of its pathway.

1. L-alanine dehydrogenase (ALAD_L), EC 1.4.1.1
   L-Alanine + H2O + Nicotinamide adenine dinucleotide -> H+ + Nicotinamide adenine dinucleotide - reduced + Ammonium + Pyruvate  (cytosol)
   Genes: WP_008294533.1

2. PUTA3, EC 1.2.1.88
   L-Glutamate 5-semialdehyde + H2O + Nicotinamide adenine dinucleotide -> L-Glutamate + 2 H+ + Nicotinamide adenine dinucleotide - reduced  (cytosol)
   Genes: WP_008295571.1

3. Ornithine transacetylase (ORNTAC), EC 2.3.1.35
   N2-Acetyl-L-ornithine + L-Glutamate <-> N-Acetyl-L-glutamate + Ornithine  (cytosol)
   Genes: WP_008292708.1 or WP_008294523.1

4. Phosphoserine:homoserine phosphotransferase (STPT1)
   L-Homoserine + O-Phospho-L-serine -> O-Phospho-L-homoserine + L-Serine  (cytosol)
   Genes: WP_008292657.1

Genes: WP_008294533.1, WP_008292708.1, WP_008294523.1, WP_008295571.1, WP_008292657.1